Organism: Parasedimentitalea marina. Proteins placed by automatic annotation (unreviewed entries).

Member: 3-deoxy-8-phosphooctulonate synthase (EC 2.5.1.55). Genes: kdsA (EBB79_15715, A0A3T0N5C9)
  D-arabinose 5-phosphate + phosphoenolpyruvate + H2O = 3-deoxy-alpha-D-manno-2-octulosonate-8-phosphate + phosphate [RHEA:14053]

Pathway: lipopolysaccharide biosynthesis (bacterial outer membrane biogenesis) in Parasedimentitalea marina.
